Organism: Nonomuraea rhodomycinica. Proteins placed by automatic annotation (unreviewed entries).

Sub-pathway: L-homocysteine from S-adenosyl-L-homocysteine
Step 1 of 1: adenosylhomocysteinase (EC 3.13.2.1). Genes: ahcY (HT134_13145, A0A7Y6IMT7), ahcY (HT134_13140, A0A7Y6ING7)
  S-adenosyl-L-homocysteine + H2O = L-homocysteine + adenosine [RHEA:21708]

Pathway: L-homocysteine biosynthesis (amino-acid biosynthesis) in Nonomuraea rhodomycinica.
